A KEGG organism pathway
Organism: Lacibacter sediminis (Prokaryotes > Bacteria > Bacteroidota > Lacibacter)
Derived from the reference map by orthology, which does not show that the pathway is active here.

## Reactions
* di-trans,poly-cis-Undecaprenyl diphosphate => di-trans,poly-cis-Undecaprenyl phosphate. di-trans,poly-cis-Undecaprenyl diphosphate + H2O <=> di-trans,poly-cis-Undecaprenyl phosphate + Orthophosphate (R05627, EC 3.6.1.27). Catalysed by undecaprenyl-diphosphatase: H4075_18405.
* UDP-N-acetyl-D-glucosamine + di-trans,poly-cis-Undecaprenyl phosphate => N-Acetyl-alpha-D-glucosaminyl-diphospho-ditrans,octacis-undecaprenol. UDP-N-acetyl-D-glucosamine + di-trans,poly-cis-Undecaprenyl phosphate <=> N-Acetyl-alpha-D-glucosaminyl-diphospho-ditrans,octacis-undecaprenol + UMP (R12859, EC 2.7.8.33). Catalysed by UDP-GlcNAc:undecaprenyl-phosphate/decaprenyl-phosphate GlcNAc-1-phosphate transferase: H4075_18615.

The pathway described above: Teichoic acid biosynthesis - Lacibacter sediminis
KEGG pathway lacs00552
Class: Metabolism > Glycan biosynthesis and metabolism

Teichoic acids (TAs) are a class of cell surface glycopolymers found in the cell wall of Gram-positive bacteria. They are anionic polymers consisting of glycerol phosphate (GroP) or ribitol phosphate (RboP) repeat units linked by phosphodiester bonds. There are two types of teichoic acids: wall teichoic acid (WTA), which is attached to peptidoglycan by a disaccharide linkage unit, and lipoteichoic acid (LTA), which is attached to the plasma membrane by the Glc-DAG anchor. The repat units of both WTA and LTA may further be modified by glycosyl residues and/or D-alanine esters, generating structural variations.
